One subsystem of Gut microbiome atlas model msp_0758, a genome-scale metabolic model of unclassified Lachnospiraceae (metagenomic species pangenome msp_0758): 3 reactions.
The model file names no subsystems; reactions are grouped by the subsystem or pathway that their identifiers have in BiGG, VMH, KEGG or MetaCyc, so a group may be only a fragment of its pathway.

reaction | equation | compartment | EC | gene rule | PMID
3'-Phospho-5'-adenylyl sulfate 3'(2')-phosphohydrolase | H2O + 3-phosphoadenylylsulfate -> Phosphate + H+ + APS | cytosol | 3.1.3.7 | - | -
Sulfur:oxygen oxidoreductase | H2O + O2 + S -> H+ + Sulfite | cytosol | 1.13.11.18 | - | -
L-Homocysteine hydrogen-sulfide-lyase (deaminating) | H2O + Homocysteine -> NH3 + 2-Oxobutyrate + H2S | cytosol | 4.4.1.2 | - | -

Subsystem: Sulfur metabolism